One subsystem of EMBL GEMs Fibrella aestuarina BUZ 2, a genome-scale metabolic model of Fibrella aestuarina BUZ 2: 4 reactions and 5 genes.
The model file names no subsystems; reactions are grouped by the subsystem or pathway that their identifiers have in BiGG, VMH, KEGG or MetaCyc, so a group may be only a fragment of its pathway.

reaction | equation | compartment | EC | gene rule | PMID
Malic enzyme (NADP) | L-Malate + NADP+ → CO2 + NADPH + Pyruvate | cytosol | 1.1.1.40 | WP_015332039.1 | -
Inorganic diphosphatase | H2O + Diphosphate → H+ + 2 Phosphate | cytosol | 3.6.1.1 | WP_015330566.1 or WP_015332178.1 or WP_041257781.1 | -
Inorganic triphosphatase | H2O + Inorganic triphosphate → H+ + Phosphate + Diphosphate | cytosol | 3.6.1.25 | WP_015330566.1 or WP_015332178.1 | -
Phosphoenolpyruvate carboxykinase | ATP + Oxaloacetate → ADP + CO2 + Phosphoenolpyruvate | cytosol | 4.1.1.49 | WP_015334355.1 | -

Subsystem: Anaplerotic Reactions